Sulfur metabolism in Desulfovibrio bastinii DSM 16055
Subsystem of EMBL GEMs Desulfovibrio bastinii DSM 16055, a genome-scale metabolic model of Desulfovibrio bastinii DSM 16055. It holds 5 reactions and 3 genes.
The model file names no subsystems; reactions are grouped by the subsystem or pathway that their identifiers have in BiGG, VMH, KEGG or MetaCyc, so a group may be only a fragment of its pathway.

reaction | equation | compartment | EC | gene rule | PMID
Adenosine 5'-phosphosulfate reductase; | Adenosine 5'-phosphosulfate + Reduced thioredoxin => AMP + 2 H+ + Sulfite + Oxidized thioredoxin | cytosol | 1.8.4.10 | WP_034633713.1 | -
Sulfite reductase (ferredoxin dependent) | 8 H+ + Sulfite + 3 Ferredoxin (reduced form 4:2) => 3 H2O + Hydrogen sulfide + 3 Ferredoxin (oxidized form 4:2) | cytosol | - | WP_027179109.1 and WP_027180555.1 | -
Thiosulfate Reductase | 2 Reduced glutathione + Thiosulfate <=> Oxidized glutathione + Hydrogen sulfide + Sulfite | cytosol | 2.8.1.3 | - | -
Sulfite reductase (NADPH2) | 5 H+ + 3 NADPH + Sulfite => 3 H2O + Hydrogen sulfide + 3 NADP+ | cytosol | 1.8.1.2 | WP_027179109.1 and WP_027180555.1 | -
Sulfite reductase (menaquinol) periplasmic | 3 Menaquinol 8 [cytosol] + 2 H+ [periplasm] + Sulfite [periplasm] => 3 Menaquinone 8 [cytosol] + 3 H2O [periplasm] + Hydrogen sulfide [periplasm] | several | - | - | -

Genes: WP_034633713.1, WP_027179109.1, WP_027180555.1